One subsystem of EMBL GEMs Streptomyces indicus CGMCC 4 5727, a genome-scale metabolic model of Streptomyces indicus CGMCC 4 5727: 51 reactions and 33 genes.
The model file names no subsystems; reactions are grouped by the subsystem or pathway that their identifiers have in BiGG, VMH, KEGG or MetaCyc, so a group may be only a fragment of its pathway.

1. Acyl-CoA dehydrogenase (butanoyl-CoA), EC 1.3.99.3
   Butanoyl-CoA + FAD ⇌ Crotonoyl-CoA + FADH2  (cytosol)
   Genes: WP_093608824.1 or WP_093610422.1 or WP_093611514.1 or WP_093612599.1 or WP_093612680.1 or WP_093617007.1

2. 3-hydroxyacyl-CoA dehydratase (3-hydroxybutanoyl-CoA), EC 4.2.1.55
   (S)-3-Hydroxybutanoyl-CoA ⇌ Crotonoyl-CoA + H2O  (cytosol)
   Genes: WP_093607096.1 or WP_093608105.1 or WP_093610335.1 or WP_093611076.1 or WP_093611816.1 or WP_093616536.1

3. Acyl-CoA dehydrogenase (hexanoyl-CoA), EC 1.3.99.3
   FAD + Hexanoyl-CoA (n-C6:0CoA) ⇌ FADH2 + Trans-Hex-2-enoyl-CoA  (cytosol)
   Genes: WP_093608824.1 or WP_093610422.1 or WP_093611514.1 or WP_093612599.1 or WP_093612680.1 or WP_093617007.1

4. 3-hydroxyacyl-CoA dehydratase (3-hydroxyhexanoyl-CoA), EC 4.2.1.74
   (S)-3-Hydroxyhexanoyl-CoA ⇌ H2O + Trans-Hex-2-enoyl-CoA  (cytosol)
   Genes: WP_093607096.1 or WP_093608105.1 or WP_093610335.1 or WP_093611076.1 or WP_093616536.1

5. Acyl-CoA dehydrogenase (octanoyl-CoA), EC 1.3.99.3
   FAD + Octanoyl-CoA (n-C8:0CoA) ⇌ FADH2 + Trans-Oct-2-enoyl-CoA  (cytosol)
   Genes: WP_093608824.1 or WP_093610422.1 or WP_093611514.1 or WP_093612599.1 or WP_093612680.1 or WP_093617007.1

6. 3-hydroxyacyl-CoA dehydratase (3-hydroxyoctanoyl-CoA), EC 4.2.1.74
   (S)-3-Hydroxyoctanoyl-CoA ⇌ H2O + Trans-Oct-2-enoyl-CoA  (cytosol)
   Genes: WP_093607096.1 or WP_093608105.1 or WP_093610335.1 or WP_093611076.1 or WP_093616536.1

7. Acyl-CoA dehydrogenase (dodecanoyl-CoA), EC 1.3.99.3
   Dodecanoyl-CoA (n-C12:0CoA) + FAD → Trans-Dodec-2-enoyl-CoA + FADH2  (cytosol)
   Genes: WP_093608824.1 or WP_093610422.1 or WP_093611514.1 or WP_093612599.1 or WP_093612680.1 or WP_093617007.1

8. 3-hydroxyacyl-CoA dehydratase (3-hydroxydodecanoyl-CoA), EC 4.2.1.74
   (S)-3-Hydroxydodecanoyl-CoA ⇌ Trans-Dodec-2-enoyl-CoA + H2O  (cytosol)
   Genes: WP_093607096.1 or WP_093608105.1 or WP_093610335.1 or WP_093611076.1 or WP_093616536.1

9. Acyl-CoA dehydrogenase (tetradecanoyl-CoA), EC 1.3.99.3
   FAD + Tetradecanoyl-CoA (n-C14:0CoA) ⇌ FADH2 + Trans-Tetradec-2-enoyl-CoA  (cytosol)
   Genes: WP_093608824.1 or WP_093610422.1 or WP_093611514.1 or WP_093612599.1 or WP_093612680.1 or WP_093617007.1

10. 3-cis-2-trans-enoyl-CoA isomerase, EC 5.3.3.8
   Tetradecenoyl-CoA (n-C14:1CoA) ⇌ Trans-Tetradec-2-enoyl-CoA  (cytosol)
   Genes: WP_093607096.1 or WP_093608105.1 or WP_093610335.1 or WP_093616536.1

11. 3-hydroxyacyl-CoA dehydratase (3-hydroxytetradecanoyl-CoA), EC 4.2.1.74
   (S)-3-Hydroxytetradecanoyl-CoA ⇌ H2O + Trans-Tetradec-2-enoyl-CoA  (cytosol)
   Genes: WP_093607096.1 or WP_093608105.1 or WP_093610335.1 or WP_093611076.1 or WP_093616536.1

12. Acyl-CoA dehydrogenase (octadecanoyl-CoA)
   FAD + Stearoyl-CoA (n-C18:0CoA) ⇌ FADH2 + Trans-Octadec-2-enoyl-CoA  (cytosol)
   Genes: WP_093608824.1 or WP_093610422.1 or WP_093611514.1 or WP_093612599.1 or WP_093612680.1 or WP_093617007.1

13. 3-cis-2-trans-enoyl-CoA isomerase, EC 5.3.3.8
   Octadecenoyl-CoA (n-C18:1CoA) ⇌ Trans-Octadec-2-enoyl-CoA  (cytosol)
   Genes: WP_093607096.1 or WP_093608105.1 or WP_093610335.1 or WP_093616536.1

14. 3-hydroxyacyl-CoA dehydratase (3-hydroxyoctadecanoyl-CoA), EC 4.2.1.134
   (S)-3-Hydroxyoctadecanoyl-CoA ⇌ H2O + Trans-Octadec-2-enoyl-CoA  (cytosol)
   Genes: WP_093607096.1 or WP_093608105.1 or WP_093610335.1 or WP_093611076.1 or WP_093616536.1

15. 3-cis-2-trans-enoyl-CoA isomerase, EC 5.3.3.8
   Hexadecenoyl-CoA (n-C16:1CoA) ⇌ Trans-Hexadec-2-enoyl-CoA  (cytosol)
   Genes: WP_093607096.1 or WP_093608105.1 or WP_093610335.1 or WP_093616536.1

16. Acyl-CoA dehydrogenase (hexadecanoyl-CoA), EC 1.3.99.3
   FAD + Palmitoyl-CoA (n-C16:0CoA) ⇌ FADH2 + Trans-Hexadec-2-enoyl-CoA  (cytosol)
   Genes: WP_093608824.1 or WP_093610422.1 or WP_093611514.1 or WP_093612599.1 or WP_093612680.1 or WP_093617007.1

17. 3-hydroxyacyl-CoA dehydratase (3-hydroxyhexadecanoyl-CoA), EC 4.2.1.74
   (S)-3-Hydroxyhexadecanoyl-CoA ⇌ H2O + Trans-Hexadec-2-enoyl-CoA  (cytosol)
   Genes: WP_093607096.1 or WP_093608105.1 or WP_093610335.1 or WP_093611076.1 or WP_093616536.1

18. Acetyl-CoA C-acetyltransferase, EC 2.3.1.9
   2 Acetyl-CoA ⇌ Acetoacetyl-CoA + CoA  (cytosol)
   Genes: WP_093606632.1 or WP_093607112.1 or WP_093608172.1 or WP_093609145.1 or WP_093609203.1 or WP_093609781.1 or WP_093611074.1 or WP_093616951.1

19. 3-hydroxyacyl-CoA dehydrogenase (acetoacetyl-CoA), EC 1.1.1.35
   Acetoacetyl-CoA + H+ + NADH ⇌ (S)-3-Hydroxybutanoyl-CoA + NAD+  (cytosol)
   Genes: WP_093608186.1 or WP_093611076.1

20. 3-hydroxyacyl-CoA dehydrogenase (acetoacetyl-CoA), EC 1.1.1.35
   (S)-3-Hydroxybutanoyl-CoA + NAD+ → Acetoacetyl-CoA + H+ + NADH  (cytosol)
   Genes: WP_093611076.1

21. 3-ketoacyl-CoA thiolase, EC 2.3.1.9
   Acetoacetyl-CoA + CoA → 2 Acetyl-CoA  (cytosol)
   Genes: WP_093609781.1 or WP_093611074.1 or WP_093616951.1

22. Acetyl-CoA C-acyltransferase (butanoyl-CoA) (r), EC 2.3.1.9
   Acetyl-CoA + Butanoyl-CoA ⇌ 3-Oxohexanoyl-CoA + CoA  (cytosol)
   Genes: WP_093607112.1 or WP_093609145.1 or WP_093609781.1 or WP_093611074.1 or WP_093616951.1

23. 3-hydroxyacyl-CoA dehydrogenase (3-oxohexanoyl-CoA), EC 1.1.1.35
   3-Oxohexanoyl-CoA + H+ + NADH ⇌ (S)-3-Hydroxyhexanoyl-CoA + NAD+  (cytosol)
   Genes: WP_093608186.1 or WP_093611076.1

24. 3-hydroxyacyl-CoA dehydrogenase (3-oxohexanoyl-CoA), EC 1.1.1.35
   (S)-3-Hydroxyhexanoyl-CoA + NAD+ → 3-Oxohexanoyl-CoA + H+ + NADH  (cytosol)
   Genes: WP_093611076.1

25. Acetyl-CoA C-acyltransferase (hexanoyl-CoA) (r), EC 2.3.1.9
   Acetyl-CoA + Hexanoyl-CoA (n-C6:0CoA) ⇌ 3-Oxooctanoyl-CoA + CoA  (cytosol)
   Genes: WP_093607112.1 or WP_093609145.1 or WP_093609781.1 or WP_093611074.1 or WP_093616951.1

26. 3-hydroxyacyl-CoA dehydrogenase (3-oxooctanoyl-CoA), EC 1.1.1.35
   3-Oxooctanoyl-CoA + H+ + NADH ⇌ (S)-3-Hydroxyoctanoyl-CoA + NAD+  (cytosol)
   Genes: WP_093608186.1 or WP_093611076.1

27. 3-hydroxyacyl-CoA dehydrogenase (3-oxooctanoyl-CoA), EC 1.1.1.35
   (S)-3-Hydroxyoctanoyl-CoA + NAD+ → 3-Oxooctanoyl-CoA + H+ + NADH  (cytosol)
   Genes: WP_093611076.1

28. Acetyl-CoA C-acyltransferase (octanoyl-CoA) (r), EC 2.3.1.9
   Acetyl-CoA + Octanoyl-CoA (n-C8:0CoA) ⇌ 3-Oxodecanoyl-CoA + CoA  (cytosol)
   Genes: WP_093607112.1 or WP_093609145.1 or WP_093609781.1 or WP_093611074.1 or WP_093616951.1

29. 3-hydroxyacyl-CoA dehydrogenase (3-oxodecanoyl-CoA), EC 1.1.1.35
   3-Oxodecanoyl-CoA + H+ + NADH ⇌ (S)-3-Hydroxydecanoyl-CoA + NAD+  (cytosol)
   Genes: WP_093608186.1 or WP_093611076.1

30. 3-hydroxyacyl-CoA dehydratase (3-hydroxydecanoyl-CoA), EC 4.2.1.74
   (S)-3-Hydroxydecanoyl-CoA ⇌ Trans-Dec-2-enoyl-CoA + H2O  (cytosol)
   Genes: WP_093607096.1 or WP_093608105.1 or WP_093610335.1 or WP_093611076.1 or WP_093616536.1

31. Acyl-CoA dehydrogenase (decanoyl-CoA), EC 1.3.99.3
   Decanoyl-CoA (n-C10:0CoA) + FAD ⇌ Trans-Dec-2-enoyl-CoA + FADH2  (cytosol)
   Genes: WP_093608824.1 or WP_093610422.1 or WP_093611514.1 or WP_093612599.1 or WP_093612680.1 or WP_093617007.1

32. 3-hydroxyacyl-CoA dehydrogenase (3-oxodecanoyl-CoA), EC 1.1.1.35
   (S)-3-Hydroxydecanoyl-CoA + NAD+ → 3-Oxodecanoyl-CoA + H+ + NADH  (cytosol)
   Genes: WP_093611076.1

33. Acetyl-CoA C-acyltransferase (dodecanoyl-CoA) (r), EC 2.3.1.9
   Acetyl-CoA + Dodecanoyl-CoA (n-C12:0CoA) ⇌ 3-Oxotetradecanoyl-CoA + CoA  (cytosol)
   Genes: WP_093607112.1 or WP_093609145.1 or WP_093609781.1 or WP_093611074.1 or WP_093616951.1

34. 3-hydroxyacyl-CoA dehydrogenase (3-oxotetradecanoyl-CoA), EC 1.1.1.35
   3-Oxotetradecanoyl-CoA + H+ + NADH ⇌ (S)-3-Hydroxytetradecanoyl-CoA + NAD+  (cytosol)
   Genes: WP_093608186.1 or WP_093611076.1

35. 3-hydroxyacyl-CoA dehydrogenase (3-oxotetradecanoyl-CoA), EC 1.1.1.35
   (S)-3-Hydroxytetradecanoyl-CoA + NAD+ → 3-Oxotetradecanoyl-CoA + H+ + NADH  (cytosol)
   Genes: WP_093611076.1

36. Acetyl-CoA C-acyltransferase (tetradecanoyl-CoA) (r), EC 2.3.1.9
   Acetyl-CoA + Tetradecanoyl-CoA (n-C14:0CoA) ⇌ 3-Oxohexadecanoyl-CoA + CoA  (cytosol)
   Genes: WP_093607112.1 or WP_093609145.1 or WP_093609781.1 or WP_093611074.1 or WP_093616951.1

37. 3-hydroxyacyl-CoA dehydrogenase (3-oxohexadecanoyl-CoA), EC 1.1.1.35
   3-Oxohexadecanoyl-CoA + H+ + NADH ⇌ (S)-3-Hydroxyhexadecanoyl-CoA + NAD+  (cytosol)
   Genes: WP_093608186.1 or WP_093611076.1

38. 3-hydroxyacyl-CoA dehydrogenase (3-oxohexadecanoyl-CoA), EC 1.1.1.35
   (S)-3-Hydroxyhexadecanoyl-CoA + NAD+ → 3-Oxohexadecanoyl-CoA + H+ + NADH  (cytosol)
   Genes: WP_093611076.1

39. Acetyl-CoA acyltransferase (hexadecanoyl-CoA), (r)
   3-Oxooctadecanoyl-CoA + CoA ⇌ Acetyl-CoA + Palmitoyl-CoA (n-C16:0CoA)  (cytosol)
   Genes: WP_093607112.1 or WP_093609145.1 or WP_093609781.1 or WP_093611074.1 or WP_093616951.1

40. Acetyl-CoA carboxylase, EC 6.4.1.2
   Acetyl-CoA + ATP + Bicarbonate → ADP + H+ + Malonyl-CoA + Phosphate  (cytosol)
   Genes: WP_093611826.1 and WP_093612826.1

41. Malonyl-CoA-ACP transacylase, EC 2.3.1.86
   Acyl carrier protein + Malonyl-CoA ⇌ CoA + Malonyl-[acyl-carrier protein]  (cytosol)
   Genes: WP_093617378.1

42. Beta-ketoacyl-ACP synthase, EC 2.3.1.86
   Acetyl-ACP + H+ + Malonyl-[acyl-carrier protein] → Acyl carrier protein + Acetoacetyl-ACP + CO2  (cytosol)
   Genes: WP_093611265.1 or WP_093617372.1 or WP_093617752.1 or (WP_093617372.1 and WP_093617752.1)

43. Acetyl-CoA ACP transacylase, EC 2.3.1.86
   Acyl carrier protein + Acetyl-CoA ⇌ Acetyl-ACP + CoA  (cytosol)
   Genes: WP_093611265.1 or WP_093617372.1 or WP_093617752.1 or (WP_093617374.1 and WP_093617752.1)

44. Beta-ketoacyl-ACP synthase (2), EC 2.3.1.180
   Acetyl-CoA + H+ + Malonyl-[acyl-carrier protein] → Acetoacetyl-ACP + CO2 + CoA  (cytosol)
   Genes: WP_093611265.1 or WP_093617372.1 or WP_093617752.1 or WP_093617786.1 or (WP_093617372.1 and WP_093617752.1)

45. 3-hydroxy-myristoyl-ACP synthesis
   Dodecanoyl-ACP (n-C12:0ACP) + 2 H+ + Malonyl-[acyl-carrier protein] + NADPH → (R)-3-Hydroxytetradecanoyl-[acyl-carrier protein] + Acyl carrier protein + CO2 + NADP+  (cytosol)
   Genes: (WP_093616674.1 and WP_093617372.1) or (WP_093608615.1 and WP_093617372.1 and WP_093617752.1) or (WP_093609767.1 and WP_093617372.1 and WP_093617752.1) or (WP_093610824.1 and WP_093617372.1 and WP_093617752.1)

46. Malonyl-ACP decarboxylase, EC 4.1.1.87
   H+ + Malonyl-[acyl-carrier protein] → Acetyl-ACP + CO2  (cytosol)
   Genes: WP_093611265.1 or WP_093617372.1

47. Acetyl-CoA C-acyltransferase (decanoyl-CoA) (r), EC 2.3.1.9
   3-Oxododecanoyl-CoA + CoA → Acetyl-CoA + Decanoyl-CoA (n-C10:0CoA)  (cytosol)
   Genes: WP_093607112.1 or WP_093609145.1 or WP_093609781.1 or WP_093611074.1 or WP_093616951.1

48. 3-hydroxyacyl-CoA dehydrogenase (3-oxododecanoyl-CoA), EC 1.1.1.35
   3-Oxododecanoyl-CoA + H+ + NADH ⇌ (S)-3-Hydroxydodecanoyl-CoA + NAD+  (cytosol)
   Genes: WP_093608186.1 or WP_093611076.1

49. 3-hydroxyacyl-CoA dehydrogenase (3-oxododecanoyl-CoA), EC 1.1.1.35
   (S)-3-Hydroxydodecanoyl-CoA + NAD+ → 3-Oxododecanoyl-CoA + H+ + NADH  (cytosol)
   Genes: WP_093611076.1

50. 3-hydroxyacyl-CoA dehydrogenase (3-oxooctadecanoyl-CoA), peroxisomal, EC 1.1.1.35
   3-Oxooctadecanoyl-CoA + H+ + NADH ⇌ (S)-3-Hydroxyoctadecanoyl-CoA + NAD+  (cytosol)
   Genes: WP_093608186.1 or WP_093611076.1

51. 3-hydroxyacyl-CoA dehydrogenase (3-oxooctadecanoyl-CoA), EC 1.1.1.35
   (S)-3-Hydroxyoctadecanoyl-CoA + NAD+ → 3-Oxooctadecanoyl-CoA + H+ + NADH  (cytosol)
   Genes: WP_093611076.1

Subsystem: Membrane Lipid Metabolism